3-deoxy-D-manno-octulosonate biosynthesis in Elizabethkingia argenteiflava

Class: Carbohydrate biosynthesis. Proteins placed by automatic annotation (unreviewed entries).

Sub-pathway: 3-deoxy-D-manno-octulosonate from D-ribulose 5-phosphate
Step 2 of 3: 3-deoxy-8-phosphooctulonate synthase (EC 2.5.1.55). Genes: kdsA (GNY06_03080, A0A845PU29)
  D-arabinose 5-phosphate + phosphoenolpyruvate + H2O = 3-deoxy-alpha-D-manno-2-octulosonate-8-phosphate + phosphate [RHEA:14053]
